S-adenosyl-L-methionine biosynthesis in Brenneria corticis

Class: Amino-acid biosynthesis. Proteins placed by automatic annotation (unreviewed entries).

Sub-pathway: S-adenosyl-L-methionine from L-methionine
Step 1 of 1: methionine adenosyltransferase (EC 2.5.1.6). Genes: metK (DDT56_08405, A0A2U1U598), metK (DDT56_02440, A0A2U1UAZ3)
  L-methionine + ATP + H2O = S-adenosyl-L-methionine + phosphate + diphosphate [RHEA:21080]
